# Purine metabolism - Photorhabdus akhurstii
KEGG pathway pakh00230
Organism: Photorhabdus akhurstii (Prokaryotes > Bacteria > Enterobacteria > Photorhabdus)
The steps and any description are KEGG's general ones. This genome's genes are matched to them by orthology.
Class: Metabolism > Nucleotide metabolism

## De novo purine biosynthesis, PRPP + glutamine => IMP (module M00048, complete in this genome)
(1) 5-Phospho-alpha-D-ribose 1-diphosphate + L-Glutamine => 5-Phosphoribosylamine. 5-Phosphoribosylamine + Diphosphate + L-Glutamate <=> L-Glutamine + 5-Phospho-alpha-D-ribose 1-diphosphate + H2O (R01072, EC 2.4.2.14). Catalysed by amidophosphoribosyltransferase: B0X70_16320.
(2) 5-Phosphoribosylamine => 5'-Phosphoribosylglycinamide. ATP + 5-Phosphoribosylamine + Glycine <=> ADP + Orthophosphate + 5'-Phosphoribosylglycinamide (R04144, EC 6.3.4.13). Catalysed by phosphoribosylamine---glycine ligase: B0X70_02365.
(3) 5'-Phosphoribosylglycinamide => 5'-Phosphoribosyl-N-formylglycinamide. 10-Formyltetrahydrofolate + 5'-Phosphoribosylglycinamide <=> Tetrahydrofolate + 5'-Phosphoribosyl-N-formylglycinamide (R04325, EC 2.1.2.2). Catalysed by phosphoribosylglycinamide formyltransferase 1: B0X70_14055.
(4) 5'-Phosphoribosyl-N-formylglycinamide => 2-(Formamido)-N1-(5'-phosphoribosyl)acetamidine. ATP + 5'-Phosphoribosyl-N-formylglycinamide + L-Glutamine + H2O <=> ADP + Orthophosphate + 2-(Formamido)-N1-(5'-phosphoribosyl)acetamidine + L-Glutamate (R04463, EC 6.3.5.3). Catalysed by phosphoribosylformylglycinamidine synthase: B0X70_17100.
(5) 2-(Formamido)-N1-(5'-phosphoribosyl)acetamidine => Aminoimidazole ribotide. ATP + 2-(Formamido)-N1-(5'-phosphoribosyl)acetamidine <=> ADP + Orthophosphate + Aminoimidazole ribotide (R04208, EC 6.3.3.1). Catalysed by phosphoribosylformylglycinamidine cyclo-ligase: B0X70_14050.
(6) Aminoimidazole ribotide => 5-Carboxyamino-1-(5-phospho-D-ribosyl)imidazole. ATP + Aminoimidazole ribotide + HCO3- <=> ADP + Orthophosphate + 5-Carboxyamino-1-(5-phospho-D-ribosyl)imidazole (R07404, EC 6.3.4.18). Catalysed by 5-(carboxyamino)imidazole ribonucleotide synthase: B0X70_18970.
(7) 5-Carboxyamino-1-(5-phospho-D-ribosyl)imidazole <=> 1-(5-Phospho-D-ribosyl)-5-amino-4-imidazolecarboxylate (R07405, EC 5.4.99.18). Catalysed by 5-(carboxyamino)imidazole ribonucleotide mutase: B0X70_18965.
(8) 1-(5-Phospho-D-ribosyl)-5-amino-4-imidazolecarboxylate <=> 1-(5'-Phosphoribosyl)-5-amino-4-(N-succinocarboxamide)-imidazole. ATP + 1-(5-Phospho-D-ribosyl)-5-amino-4-imidazolecarboxylate + L-Aspartate <=> ADP + Orthophosphate + 1-(5'-Phosphoribosyl)-5-amino-4-(N-succinocarboxamide)-imidazole (R04591, EC 6.3.2.6). Catalysed by phosphoribosylaminoimidazole-succinocarboxamide synthase: B0X70_13950.
(9) 1-(5'-Phosphoribosyl)-5-amino-4-(N-succinocarboxamide)-imidazole <=> 1-(5'-Phosphoribosyl)-5-amino-4-imidazolecarboxamide. 1-(5'-Phosphoribosyl)-5-amino-4-(N-succinocarboxamide)-imidazole <=> Fumarate + 1-(5'-Phosphoribosyl)-5-amino-4-imidazolecarboxamide (R04559, EC 4.3.2.2). Catalysed by adenylosuccinate lyase: B0X70_14305.
(10) 1-(5'-Phosphoribosyl)-5-amino-4-imidazolecarboxamide => 1-(5'-Phosphoribosyl)-5-formamido-4-imidazolecarboxamide. 10-Formyltetrahydrofolate + 1-(5'-Phosphoribosyl)-5-amino-4-imidazolecarboxamide <=> Tetrahydrofolate + 1-(5'-Phosphoribosyl)-5-formamido-4-imidazolecarboxamide (R04560, EC 2.1.2.3). Catalysed by phosphoribosylaminoimidazolecarboxamide formyltransferase / IMP cyclohydrolase: B0X70_02370.
(11) 1-(5'-Phosphoribosyl)-5-formamido-4-imidazolecarboxamide <=> IMP. IMP + H2O <=> 1-(5'-Phosphoribosyl)-5-formamido-4-imidazolecarboxamide (R01127, EC 3.5.4.10). Catalysed by phosphoribosylaminoimidazolecarboxamide formyltransferase / IMP cyclohydrolase: B0X70_02370.

## Guanine ribonucleotide biosynthesis, IMP => GDP,GTP (module M00050, complete in this genome)
(1) IMP => Xanthosine 5'-phosphate. IMP + NAD+ + H2O <=> Xanthosine 5'-phosphate + NADH + H+ (R01130, EC 1.1.1.205). Catalysed by IMP dehydrogenase: B0X70_13805.
(2) Xanthosine 5'-phosphate => GMP. ATP + Xanthosine 5'-phosphate + Ammonia <=> AMP + Diphosphate + GMP (R01230, EC 6.3.5.2). Catalysed by GMP synthase (glutamine-hydrolysing): B0X70_13800. Alternatively: ATP + Xanthosine 5'-phosphate + L-Glutamine + H2O <=> AMP + Diphosphate + GMP + L-Glutamate (R01231, EC 6.3.5.2). Catalysed by GMP synthase (glutamine-hydrolysing): B0X70_13800.
(3) GMP <=> GDP. ATP + GMP <=> ADP + GDP (R00332, EC 2.7.4.8). Catalysed by guanylate kinase: B0X70_01210.
(4) GDP <=> GTP. ATP + GDP <=> ADP + GTP (R00330, EC 2.7.4.6). Catalysed by nucleoside-diphosphate kinase: B0X70_06975.

## Adenine ribonucleotide biosynthesis, IMP => ADP,ATP (module M00049, complete in this genome)
(1) IMP => N6-(1,2-Dicarboxyethyl)-AMP. GTP + IMP + L-Aspartate <=> GDP + Orthophosphate + N6-(1,2-Dicarboxyethyl)-AMP (R01135, EC 6.3.4.4). Catalysed by adenylosuccinate synthase: B0X70_04395, B0X70_23060.
(2) N6-(1,2-Dicarboxyethyl)-AMP => AMP. N6-(1,2-Dicarboxyethyl)-AMP <=> Fumarate + AMP (R01083, EC 4.3.2.2). Catalysed by adenylosuccinate lyase: B0X70_14305.
(3) AMP <=> ADP. ATP + AMP <=> 2 ADP (R00127, EC 2.7.4.3). Catalysed by adenylate kinase: B0X70_19105.
(4) ADP <=> ATP. ATP + NDP <=> ADP + Nucleoside triphosphate (R00331, EC 2.7.4.6). Catalysed by nucleoside-diphosphate kinase: B0X70_06975.

## Deoxyribonucleotide biosynthesis, ADP/GDP/CDP/UDP => dATP/dGTP/dCTP/dUTP (module M00053, complete in this genome)
(1) ADP => dADP. dADP + Thioredoxin disulfide + H2O <=> Thioredoxin + ADP (R02017, EC 1.17.4.1). Catalysed by ribonucleoside-diphosphate reductase alpha chain: B0X70_06545, B0X70_15640; ribonucleoside-diphosphate reductase beta chain: B0X70_06540, B0X70_15645.
(2) dADP <=> dATP. ATP + dADP <=> ADP + dATP (R01137, EC 2.7.4.6). Catalysed by nucleoside-diphosphate kinase: B0X70_06975.
(3) New starting compound: GDP => dGDP. dGDP + Thioredoxin disulfide + H2O <=> GDP + Thioredoxin (R02019, EC 1.17.4.1). Catalysed by ribonucleoside-diphosphate reductase alpha chain: B0X70_06545, B0X70_15640; ribonucleoside-diphosphate reductase beta chain: B0X70_06540, B0X70_15645.
(4) dGDP <=> dGTP. ATP + dGDP <=> ADP + dGTP (R01857, EC 2.7.4.6). Catalysed by nucleoside-diphosphate kinase: B0X70_06975.
(5) New starting compound: CDP => dCDP. dCDP + Thioredoxin disulfide + H2O <=> Thioredoxin + CDP (R02024, EC 1.17.4.1). Catalysed by ribonucleoside-diphosphate reductase alpha chain: B0X70_06545, B0X70_15640; ribonucleoside-diphosphate reductase beta chain: B0X70_06540, B0X70_15645.
(6) dCDP => dCTP. ATP + dCDP <=> ADP + dCTP (R02326, EC 2.7.4.6). Catalysed by nucleoside-diphosphate kinase: B0X70_06975.
(7) New starting compound: UDP => dUDP. dUDP + Thioredoxin disulfide + H2O <=> Thioredoxin + UDP (R02018, EC 1.17.4.1). Catalysed by ribonucleoside-diphosphate reductase alpha chain: B0X70_06545, B0X70_15640; ribonucleoside-diphosphate reductase beta chain: B0X70_06540, B0X70_15645.
(8) dUDP => dUTP. ATP + dUDP <=> ADP + dUTP (R02331, EC 2.7.4.6). Catalysed by nucleoside-diphosphate kinase: B0X70_06975.

## Adenine ribonucleotide degradation, AMP => Urate (module M00958, partly present)
(1) AMP => IMP. Reaction R00181. No gene is listed for this step.
(2) IMP => Inosine. IMP + H2O <=> Inosine + Orthophosphate (R01126, EC 3.1.3.5). Catalysed by 5'-nucleotidase: B0X70_08130; 5'/3'-nucleotidase: B0X70_04085; 5'-nucleotidase / UDP-sugar diphosphatase: ushA (B0X70_19065).
(3) From the substrate of step 1: AMP => Adenosine. AMP + H2O <=> Adenosine + Orthophosphate (R00183, EC 3.1.3.5). Catalysed by 5'-nucleotidase: B0X70_08130; 5'/3'-nucleotidase: B0X70_04085; 5'-nucleotidase / UDP-sugar diphosphatase: ushA.
(4) Adenosine => Inosine. Adenosine + H2O <=> Inosine + Ammonia (R01560, EC 3.5.4.4). Catalysed by adenosine deaminase: B0X70_12150, B0X70_14125; purine-nucleoside/S-methyl-5'-thioadenosine phosphorylase / adenosine deaminase: B0X70_06445.
(5) Inosine <=> Hypoxanthine. Inosine + Orthophosphate <=> Hypoxanthine + alpha-D-Ribose 1-phosphate (R01863, EC 2.4.2.1). Catalysed by purine-nucleoside phosphorylase: B0X70_03140; purine-nucleoside/S-methyl-5'-thioadenosine phosphorylase / adenosine deaminase: B0X70_06445.
(6) Hypoxanthine => Xanthine. Reaction R01768 or R01769. No gene is listed for this step.
(7) Xanthine => Urate. Reaction R02103 or R02107. No gene is listed for this step.

## Guanine ribonucleotide degradation, GMP => Urate (module M00959, partly present)
(1) GMP => Guanosine. GMP + H2O <=> Guanosine + Orthophosphate (R01227, EC 3.1.3.5). Catalysed by 5'-nucleotidase: B0X70_08130; 5'/3'-nucleotidase: B0X70_04085; 5'-nucleotidase / UDP-sugar diphosphatase: ushA.
(2) Guanosine <=> Guanine. Guanosine + Orthophosphate <=> Guanine + alpha-D-Ribose 1-phosphate (R02147, EC 2.4.2.1). Catalysed by purine-nucleoside phosphorylase: B0X70_03140; purine-nucleoside/S-methyl-5'-thioadenosine phosphorylase / adenosine deaminase: B0X70_06445.
(3) Guanine => Xanthine. Reaction R01676. No gene is listed for this step.
(4) Xanthine => Urate. Reaction R02103 or R02107. No gene is listed for this step.

## Further reactions
- D-Ribose 5-phosphate => 5-Phospho-alpha-D-ribose 1-diphosphate. ATP + D-Ribose 5-phosphate <=> AMP + 5-Phospho-alpha-D-ribose 1-diphosphate (R01049, EC 2.7.6.1). Catalysed by ribose-phosphate pyrophosphokinase: B0X70_10625.
- 1-(5'-Phosphoribosyl)-5-amino-4-imidazolecarboxamide <=> 5-Amino-4-imidazolecarboxyamide. 1-(5'-Phosphoribosyl)-5-amino-4-imidazolecarboxamide + Diphosphate <=> 5-Amino-4-imidazolecarboxyamide + 5-Phospho-alpha-D-ribose 1-diphosphate (R04378, EC 2.4.2.7). Catalysed by adenine phosphoribosyltransferase: B0X70_19130.
- AMP => Adenine. AMP + H2O <=> Adenine + D-Ribose 5-phosphate (R00182, EC 3.2.2.4). Catalysed by pyrimidine/purine-5'-nucleotide nucleosidase: B0X70_03775.
- Hypoxanthine => IMP. IMP + Diphosphate <=> Hypoxanthine + 5-Phospho-alpha-D-ribose 1-diphosphate (R01132, EC 2.4.2.8). Catalysed by hypoxanthine phosphoribosyltransferase: B0X70_04665.
- Adenine <=> Deoxyadenosine. Deoxyadenosine + Orthophosphate <=> Adenine + 2-Deoxy-D-ribose 1-phosphate (R02557, EC 2.4.2.1). Catalysed by purine-nucleoside phosphorylase: B0X70_03140.
- dAMP <=> dADP. ATP + dAMP <=> ADP + dADP (R01547, EC 2.7.4.3). Catalysed by adenylate kinase: B0X70_19105.
- dAMP <=> Deoxyadenosine. dAMP + H2O <=> Deoxyadenosine + Orthophosphate (R02088, EC 3.1.3.5, 3.1.3.89). Catalysed by 5'-nucleotidase: B0X70_08130; 5'/3'-nucleotidase: B0X70_04085; 5'-deoxynucleotidase: B0X70_15855; 5'-nucleotidase / UDP-sugar diphosphatase: ushA.
- Deoxyadenosine => Deoxyinosine. Deoxyadenosine + H2O <=> Deoxyinosine + Ammonia (R02556, EC 3.5.4.4). Catalysed by adenosine deaminase: B0X70_12150, B0X70_14125.
- Deoxyinosine <=> Hypoxanthine. Deoxyinosine + Orthophosphate <=> Hypoxanthine + 2-Deoxy-D-ribose 1-phosphate (R02748, EC 2.4.2.1). Catalysed by purine-nucleoside phosphorylase: B0X70_03140.
- AMP <=> Adenine. AMP + Diphosphate <=> Adenine + 5-Phospho-alpha-D-ribose 1-diphosphate (R00190, EC 2.4.2.7). Catalysed by adenine phosphoribosyltransferase: B0X70_19130.
- Inosine <=> IMP. ATP + Inosine <=> ADP + IMP (R01131, EC 2.7.1.73). Catalysed by inosine kinase: B0X70_19090.
- Inosine => Hypoxanthine. Inosine + H2O <=> Hypoxanthine + D-Ribose (R01770, EC 3.2.2.2). Catalysed by inosine/uridine nucleosidase: rihB (B0X70_02890).
- Adenosine <=> Adenine. Adenosine + Orthophosphate <=> Adenine + alpha-D-Ribose 1-phosphate (R01561, EC 2.4.2.1). Catalysed by purine-nucleoside phosphorylase: B0X70_03140; purine-nucleoside/S-methyl-5'-thioadenosine phosphorylase / adenosine deaminase: B0X70_06445.
- Xanthine => Xanthosine 5'-phosphate. Xanthosine 5'-phosphate + Diphosphate <=> Xanthine + 5-Phospho-alpha-D-ribose 1-diphosphate (R02142, EC 2.4.2.22, 2.4.2.8). Catalysed by hypoxanthine phosphoribosyltransferase: B0X70_04665; xanthine phosphoribosyltransferase: B0X70_06280.
- Xanthosine 5'-phosphate => Xanthosine. Xanthosine 5'-phosphate + H2O <=> Xanthosine + Orthophosphate (R02719, EC 3.1.3.5). Catalysed by 5'-nucleotidase: B0X70_08130; 5'/3'-nucleotidase: B0X70_04085; 5'-nucleotidase / UDP-sugar diphosphatase: ushA.
- Xanthosine <=> Xanthine. Xanthosine + Orthophosphate <=> Xanthine + alpha-D-Ribose 1-phosphate (R02297, EC 2.4.2.1). Catalysed by purine-nucleoside phosphorylase: B0X70_03140.
- Urea => HCO3- + Ammonia. Urea + 2 H2O <=> HCO3- + 2 Ammonia (R13420, EC 3.5.1.5). Catalysed by urease subunit alpha: B0X70_11305; urease subunit beta: B0X70_11300; urease subunit gamma: B0X70_11295.
- P1,P4-Bis(5'-adenosyl)tetraphosphate => ADP. P1,P4-Bis(5'-adenosyl)tetraphosphate + H2O <=> 2 ADP (R00125, EC 3.6.1.41). Catalysed by bis(5'-nucleosyl)-tetraphosphatase (symmetrical): B0X70_03510.
- ATP => AMP. ATP + H2O <=> AMP + Diphosphate (R00087, EC 3.6.1.9). Catalysed by nucleoside triphosphate diphosphatase: B0X70_04905.
- ATP => 3',5'-Cyclic AMP. ATP <=> 3',5'-Cyclic AMP + Diphosphate (R00089, EC 4.6.1.1). Catalysed by adenylate cyclase, class 1: B0X70_23455.
- 3',5'-Cyclic AMP => AMP. 3',5'-Cyclic AMP + H2O <=> AMP (R00191, EC 3.1.4.53). Catalysed by 3',5'-cyclic-AMP phosphodiesterase: B0X70_19780.
- ATP => dATP. ATP + Formate <=> dATP + CO2 + H2O (R11634, EC 1.1.98.6). Catalysed by ribonucleoside-triphosphate reductase (formate): B0X70_22665.
- GMP <=> Guanosine. ATP + Guanosine <=> ADP + GMP (R01228, EC 2.7.1.73). Catalysed by inosine kinase: B0X70_19090.
- Guanine => GMP. GMP + Diphosphate <=> Guanine + 5-Phospho-alpha-D-ribose 1-diphosphate (R01229, EC 2.4.2.22, 2.4.2.8). Catalysed by hypoxanthine phosphoribosyltransferase: B0X70_04665; xanthine phosphoribosyltransferase: B0X70_06280.
- dGTP => dGMP. dGTP + H2O <=> dGMP + Diphosphate (R01855, EC 3.6.1.-). Catalysed by XTP/dITP diphosphohydrolase: B0X70_05935.
- dGMP <=> Deoxyguanosine. dGMP + H2O <=> Deoxyguanosine + Orthophosphate (R01968, EC 3.1.3.5, 3.1.3.89). Catalysed by 5'-nucleotidase: B0X70_08130; 5'/3'-nucleotidase: B0X70_04085; 5'-deoxynucleotidase: B0X70_15855; 5'-nucleotidase / UDP-sugar diphosphatase: ushA.
- dGMP <=> dGDP. ATP + dGMP <=> ADP + dGDP (R02090, EC 2.7.4.8). Catalysed by guanylate kinase: B0X70_01210.
- N6-Succino-2-amino-2'-deoxyadenylate => dZMP. N6-Succino-2-amino-2'-deoxyadenylate <=> dZMP + Fumarate (R12851, EC 4.3.2.2). Catalysed by adenylosuccinate lyase: B0X70_14305.
- dZMP => dZDP. dZMP + ATP <=> dZDP + ADP (R12852, EC 2.7.4.8). Catalysed by guanylate kinase: B0X70_01210.
- dZDP => dZTP. dZDP + ATP <=> dZTP + ADP (R12853, EC 2.7.4.6). Catalysed by nucleoside-diphosphate kinase: B0X70_06975.
- Deoxyguanosine <=> Guanine. Deoxyguanosine + Orthophosphate <=> Guanine + 2-Deoxy-D-ribose 1-phosphate (R01969, EC 2.4.2.1). Catalysed by purine-nucleoside phosphorylase: B0X70_03140.
- dGTP => Deoxyguanosine. dGTP + H2O <=> Deoxyguanosine + Triphosphate (R01856, EC 3.1.5.1). Catalysed by dGTPase: B0X70_04885.
- GTP => GMP. GTP + H2O <=> GMP + Diphosphate (R00426, EC 3.6.1.9). Catalysed by nucleoside triphosphate diphosphatase: B0X70_04905.
- GTP => Guanosine 3'-diphosphate 5'-triphosphate. ATP + GTP <=> AMP + Guanosine 3'-diphosphate 5'-triphosphate (R00429, EC 2.7.6.5). Catalysed by GTP pyrophosphokinase: B0X70_04900; GTP diphosphokinase / guanosine-3',5'-bis(diphosphate) 3'-diphosphatase: B0X70_01200.
- Guanosine 3'-diphosphate 5'-triphosphate <=> Guanosine 3',5'-bis(diphosphate). Guanosine 3'-diphosphate 5'-triphosphate + H2O <=> Guanosine 3',5'-bis(diphosphate) + Orthophosphate (R03409, EC 3.6.1.11, 3.6.1.40). Catalysed by exopolyphosphatase / guanosine-5'-triphosphate,3'-diphosphate pyrophosphatase: B0X70_14070, B0X70_23585.
- Guanosine 3',5'-bis(diphosphate) <=> GDP. Guanosine 3',5'-bis(diphosphate) + H2O <=> GDP + Diphosphate (R00336, EC 3.1.7.2). Catalysed by GTP diphosphokinase / guanosine-3',5'-bis(diphosphate) 3'-diphosphatase: B0X70_01200.
- GTP => 3',5'-Cyclic GMP. GTP <=> 3',5'-Cyclic GMP + Diphosphate (R00434, EC 4.6.1.1). Catalysed by adenylate cyclase, class 1: B0X70_23455.
- GTP => dGTP. GTP + Formate <=> dGTP + CO2 + H2O (R11633, EC 1.1.98.6). Catalysed by ribonucleoside-triphosphate reductase (formate): B0X70_22665.
- ITP => IDP. ITP + H2O <=> IDP + Orthophosphate (R00719, EC 3.6.1.73). Catalysed by inosine/xanthosine triphosphatase: B0X70_03315.
- IDP <=> ITP. ATP + IDP <=> ADP + ITP (R00722, EC 2.7.4.6). Catalysed by nucleoside-diphosphate kinase: B0X70_06975.
- ITP => IMP. ITP + H2O <=> IMP + Diphosphate (R00720, EC 3.6.1.66). Catalysed by XTP/dITP diphosphohydrolase: B0X70_05935; nucleoside triphosphate diphosphatase: B0X70_04905.
- ADP-ribose => D-Ribose 5-phosphate. ADP-ribose + H2O <=> AMP + D-Ribose 5-phosphate (R01054, EC 3.6.1.13, 3.6.1.-). Catalysed by ADP-ribose diphosphatase: B0X70_19785; ADP compounds hydrolase: B0X70_00450.
- alpha-D-Ribose 1-phosphate <=> D-Ribose 5-phosphate (R01057, EC 5.4.2.2, 5.4.2.7). Catalysed by phosphoglucomutase: B0X70_07225; phosphopentomutase: B0X70_03135.
- XTP => Xanthosine 5'-phosphate. XTP + H2O <=> Xanthosine 5'-phosphate + Diphosphate (R02720, EC 3.6.1.66). Catalysed by XTP/dITP diphosphohydrolase: B0X70_05935.
- dIDP <=> dITP. ATP + dIDP <=> ADP + dITP (R03530, EC 2.7.4.6). Catalysed by nucleoside-diphosphate kinase: B0X70_06975.
- dITP => 2'-Deoxyinosine 5'-phosphate. dITP + H2O <=> 2'-Deoxyinosine 5'-phosphate + Diphosphate (R03531, EC 3.6.1.66). Catalysed by XTP/dITP diphosphohydrolase: B0X70_05935.
- 2',3'-Cyclic AMP => 3'-AMP. 2',3'-Cyclic AMP + H2O <=> 3'-AMP (R03537, EC 3.1.4.16). Catalysed by 2',3'-cyclic-nucleotide 2'-phosphodiesterase / 3'-nucleotidase: B0X70_19635.
- 3'-AMP => Adenosine. 3'-AMP + H2O <=> Adenosine + Orthophosphate (R01562, EC 3.1.3.6). Catalysed by 2',3'-cyclic-nucleotide 2'-phosphodiesterase / 3'-nucleotidase: B0X70_19635; 5'/3'-nucleotidase: B0X70_04085.
- 2',3'-Cyclic GMP => Guanosine 3'-phosphate. 2',3'-Cyclic GMP + H2O <=> Guanosine 3'-phosphate (R05135, EC 3.1.4.16). Catalysed by 2',3'-cyclic-nucleotide 2'-phosphodiesterase / 3'-nucleotidase: B0X70_19635.
- Guanosine 3'-phosphate => Guanosine. Guanosine 3'-phosphate + H2O <=> Guanosine + Orthophosphate (R02148, EC 3.1.3.6). Catalysed by 2',3'-cyclic-nucleotide 2'-phosphodiesterase / 3'-nucleotidase: B0X70_19635; 5'/3'-nucleotidase: B0X70_04085.
- Sulfate => Adenylyl sulfate. ATP + Sulfate <=> Diphosphate + Adenylyl sulfate (R00529, EC 2.7.7.4). Catalysed by sulfate adenylyltransferase subunit 1: B0X70_04055; sulfate adenylyltransferase subunit 2: B0X70_04050.
- Adenylyl sulfate => 3'-Phosphoadenylyl sulfate. ATP + Adenylyl sulfate <=> ADP + 3'-Phosphoadenylyl sulfate (R00509, EC 2.7.1.25). Catalysed by adenylylsulfate kinase: B0X70_04060.

## Modules complete in this genome
- De novo purine biosynthesis, PRPP + glutamine => IMP (M00048)
- Adenine ribonucleotide biosynthesis, IMP => ADP,ATP (M00049)
- Guanine ribonucleotide biosynthesis, IMP => GDP,GTP (M00050)
- Deoxyribonucleotide biosynthesis, ADP/GDP/CDP/UDP => dATP/dGTP/dCTP/dUTP (M00053)
- PRPP biosynthesis, ribose-5P => PRPP (M00005)
